EMBL GEMs Endozoicomonas numazuensis DSM 25634: Valine, leucine, and isoleucine metabolism
Organism: Endozoicomonas numazuensis DSM 25634
21 reactions and 20 genes.
The model file names no subsystems; reactions are grouped by the subsystem or pathway that their identifiers have in BiGG, VMH, KEGG or MetaCyc, so a group may be only a fragment of its pathway.

1. 3-hydroxyisobutyryl-CoA hydrolase, EC 3.1.2.4
   H2O + (S)-3-Hydroxyisobutyryl-CoA -> CoA + H+ + 3-Hydroxy-2-methylpropanoate  (cytosol)

2. 3-hydroxyisobutyrate dehydrogenase, EC 1.1.1.35
   NAD+ + 3-Hydroxy-2-methylpropanoate -> H+ + NADH + (S)-Methylmalonate semialdehyde  (cytosol)
   Genes: WP_034831782.1

3. Acyl CoA dehydrogenase  isobutyryl CoA, EC 1.3.99.2
   O2 + 2 Isobutyryl-CoA -> 2 H2O + 2 2-Methylprop-2-enoyl-CoA  (cytosol)
   Genes: WP_034833552.1 or WP_034842611.1

4. Dihydroxy-acid dehydratase (2,3-dihydroxy-3-methylbutanoate), EC 4.2.1.9
   (R)-2,3-Dihydroxy-3-methylbutanoate -> 3-Methyl-2-oxobutanoate + H2O  (cytosol)
   Genes: WP_034834144.1

5. 2-isopropylmalate synthase, EC 2.3.3.13
   3-Methyl-2-oxobutanoate + Acetyl-CoA + H2O -> 3-Carboxy-3-hydroxy-4-methylpentanoate + CoA + H+  (cytosol)
   Genes: WP_034832301.1

6. 2-isopropylmalate hydratase, EC 4.2.1.33
   2-Isopropylmaleate + H2O <-> 3-Carboxy-3-hydroxy-4-methylpentanoate  (cytosol)
   Genes: WP_034842265.1 and WP_034842515.1

7. Valine dehydrogenase, EC 1.4.1.23, 1.4.1.9
   H2O + NAD+ + L-Valine <-> 3-Methyl-2-oxobutanoate + H+ + NADH + Ammonium  (cytosol)
   Genes: WP_034839704.1

8. Valine transaminase, EC 2.6.1.6
   2-Oxoglutarate + L-Valine <-> 3-Methyl-2-oxobutanoate + L-Glutamate  (cytosol)
   Genes: WP_034835450.1

9. Valine-pyruvate aminotransferase, EC 2.6.1.66
   3-Methyl-2-oxobutanoate + L-Alanine -> Pyruvate + L-Valine  (cytosol)
   Genes: WP_034837596.1

10. 2-aceto-2-hydroxybutanoate synthase, EC 2.2.1.6
   2-Oxobutanoate + H+ + Pyruvate -> (S)-2-Aceto-2-hydroxybutanoate + CO2  (cytosol)
   Genes: (WP_034833276.1 and WP_034833277.1) or (WP_034835257.1 and WP_034835258.1)

11. Ketol-acid reductoisomerase (2-Acetolactate), EC 1.1.1.86
   (S)-2-Aceto-2-hydroxybutanoate + H+ + NADPH <-> (R)-2,3-Dihydroxy-3-methylpentanoate + NADP+  (cytosol)
   Genes: WP_034835250.1

12. Dihydroxy-acid dehydratase (2,3-dihydroxy-3-methylpentanoate), EC 4.2.1.9
   (R)-2,3-Dihydroxy-3-methylpentanoate -> (S)-3-Methyl-2-oxopentanoate + H2O  (cytosol)
   Genes: WP_034834144.1

13. Isoleucine transaminase, EC 2.6.1.42
   2-Oxoglutarate + L-Isoleucine <-> (S)-3-Methyl-2-oxopentanoate + L-Glutamate  (cytosol)
   Genes: WP_034835450.1

14. Leucine transaminase (irreversible), EC 2.6.1.67
   4-Methyl-2-oxopentanoate + L-Glutamate -> 2-Oxoglutarate + L-Leucine  (cytosol)
   Genes: WP_034835450.1

15. L leucine dehydrogenase, EC 1.4.1.9
   H2O + L-Leucine + NAD+ <-> 4-Methyl-2-oxopentanoate + H+ + NADH + Ammonium  (cytosol)
   Genes: WP_034839704.1

16. Acetolactate synthase, EC 2.2.1.6
   H+ + 2 Pyruvate -> (S)-2-Acetolactate + CO2  (cytosol)
   Genes: (WP_034833276.1 and WP_034833277.1) or (WP_034835257.1 and WP_034835258.1)

17. Ketol-acid reductoisomerase (2,3-dihydroxy-3-methylbutanoate), EC 1.1.1.86
   (R)-2,3-Dihydroxy-3-methylbutanoate + NADP+ <-> (S)-2-Acetolactate + H+ + NADPH  (cytosol)
   Genes: WP_034835250.1

18. 3-isopropylmalate dehydrogenase, EC 1.1.1.85
   3-Carboxy-2-hydroxy-4-methylpentanoate + NAD+ -> 3-Carboxy-4-methyl-2-oxopentanoate + H+ + NADH  (cytosol)
   Genes: WP_034842513.1

19. 2-Oxo-4-methyl-3-carboxypentanoate decarboxylation, EC 1.1.1.85
   3-Carboxy-4-methyl-2-oxopentanoate + H+ -> 4-Methyl-2-oxopentanoate + CO2  (cytosol)
   Genes: none (spontaneous)

20. 3-isopropylmalate dehydratase, EC 4.2.1.33
   3-Carboxy-2-hydroxy-4-methylpentanoate <-> 2-Isopropylmaleate + H2O  (cytosol)
   Genes: WP_034842265.1 and WP_034842515.1

21. L-threonine deaminase, EC 4.3.1.19
   L-Threonine -> 2-Oxobutanoate + Ammonium  (cytosol)
   Genes: WP_034833087.1 or WP_034834572.1 or WP_034842338.1 or WP_034842734.1